# Glutathione metabolism - Polynucleobacter sp. SHI2
KEGG pathway poly00480
Organism: Polynucleobacter sp. SHI2 (Prokaryotes > Bacteria > Betaproteobacteria > Polynucleobacter)
Projected from a reference pathway through KEGG orthologs, so not all of it need apply to this organism.
Class: Metabolism > Metabolism of other amino acids

[Glutathione biosynthesis, glutamate => glutathione (module M00118, complete in this genome)]
1) L-Glutamate => gamma-L-Glutamyl-L-cysteine. ATP + L-Glutamate + L-Cysteine <=> ADP + Orthophosphate + gamma-L-Glutamyl-L-cysteine (R00894, EC 6.3.2.2). Catalysed by glutamate---cysteine ligase: gshA (PSHI2_22500).
2) gamma-L-Glutamyl-L-cysteine => Glutathione. ATP + gamma-L-Glutamyl-L-cysteine + Glycine <=> ADP + Orthophosphate + Glutathione (R00497, EC 6.3.2.3). Catalysed by glutathione synthase: gshB (PSHI2_22490).

[Further reactions]
Glutathione => Glutathione disulfide. Hydrogen peroxide + 2 Glutathione <=> Glutathione disulfide + 2 H2O (R00274, EC 1.11.1.9). Catalysed by glutathione peroxidase: bsaA (PSHI2_09660), PSHI2_22660.
Glutathione => Cys-Gly + L-Glutamate. Glutathione + H2O <=> Cys-Gly + L-Glutamate (R00494, EC 3.4.19.13). Catalysed by gamma-glutamyltranspeptidase / glutathione hydrolase: PSHI2_04090, ggt (PSHI2_21260).
Cys-Gly => Glycine + L-Cysteine. Cys-Gly + H2O <=> L-Cysteine + Glycine (R00899, EC 3.4.11.1, 3.4.11.2). Catalysed by leucyl aminopeptidase: pepA (PSHI2_05580); aminopeptidase N: pepN (PSHI2_06090).
Glutathione + L-Amino acid => (5-L-Glutamyl)-L-amino acid + Cys-Gly. Glutathione + L-Amino acid <=> Cys-Gly + (5-L-Glutamyl)-L-amino acid (R01262, EC 2.3.2.2). Catalysed by gamma-glutamyltranspeptidase / glutathione hydrolase: PSHI2_04090, ggt.
RX + Glutathione => R-S-Glutathione. RX + Glutathione <=> Halide + R-S-Glutathione (R03522, EC 2.5.1.18). Catalysed by glutathione S-transferase: PSHI2_03700.
R-S-Glutathione => R-S-Cysteinylglycine + L-Glutamate. R-S-Glutathione + H2O <=> R-S-Cysteinylglycine + L-Glutamate (R03916, EC 2.3.2.2). Catalysed by gamma-glutamyltranspeptidase / glutathione hydrolase: PSHI2_04090, ggt.
R-S-Cysteinylglycine => S-Substituted L-cysteine + Glycine. R-S-Cysteinylglycine + H2O <=> S-Substituted L-cysteine + Glycine (R04951, EC 3.4.11.1, 3.4.11.2). Catalysed by leucyl aminopeptidase: pepA; aminopeptidase N: pepN.
Glutathione => Glutathione disulfide. 2 Glutathione + ROOH <=> Glutathione disulfide + H2O + ROH (R12578, EC 1.11.1.27). Catalysed by glutaredoxin/glutathione-dependent peroxiredoxin: PSHI2_01870.
NADP+ => NADPH. Isocitrate + NADP+ <=> 2-Oxoglutarate + CO2 + NADPH + H+ (R00267, EC 1.1.1.42). Catalysed by isocitrate dehydrogenase: icd (PSHI2_20150).

[Modules complete in this genome]
Glutathione biosynthesis, glutamate => glutathione (M00118)
